A KEGG organism pathway
Organism: Sphingomonas daechungensis (Prokaryotes > Bacteria > Alphaproteobacteria > Sphingomonas)
The steps and any description are KEGG's general ones. This genome's genes are matched to them by orthology.
Only part of this genome's gene assignments is listed here.

## Reactions
* 2-Oxo-2,3-dihydrofuran-5-acetate => 3-Oxoadipate. 2-Oxo-2,3-dihydrofuran-5-acetate + H2O <=> 3-Oxoadipate (R02991, EC 3.1.1.24). Catalysed by 3-oxoadipate enol-lactonase: H9L15_04460.
* Cyclohexane-1-carboxylate => trans-4-Hydroxycyclohexanecarboxylate. Cyclohexane-1-carboxylate + 2 Reduced ferredoxin + Oxygen + 2 H+ <=> trans-4-Hydroxycyclohexanecarboxylate + 2 Oxidized ferredoxin + H2O (R13327, EC 1.14.15.40). Catalysed by 3-phenylpropionate/trans-cinnamate dioxygenase ferredoxin reductase component: H9L15_09765.
* 2-Hydroxymuconate <=> gamma-Oxalocrotonate (R03966, EC 5.3.2.6). Catalysed by 4-oxalocrotonate tautomerase: H9L15_14730.
* 3-Oxoadipyl-CoA => Succinyl-CoA + Acetyl-CoA. Succinyl-CoA + Acetyl-CoA <=> CoA + 3-Oxoadipyl-CoA (R00829, EC 2.3.1.174). Catalysed by 3-oxoadipyl-CoA thiolase: pcaF (H9L15_05420).
* 2-Carboxy-2,5-dihydro-5-oxofuran-2-acetate <=> 2-Oxo-2,3-dihydrofuran-5-acetate. 2-Carboxy-2,5-dihydro-5-oxofuran-2-acetate <=> 2-Oxo-2,3-dihydrofuran-5-acetate + CO2 (R03470, EC 4.1.1.44). Catalysed by 4-carboxymuconolactone decarboxylase: H9L15_00825.
* Glutaryl-CoA => Crotonoyl-CoA. Glutaryl-CoA + Electron-transferring flavoprotein <=> Crotonoyl-CoA + Reduced electron-transferring flavoprotein + CO2 (R02488, EC 1.3.8.6). Catalysed by glutaryl-CoA dehydrogenase: H9L15_10440.
* Crotonoyl-CoA => (S)-3-Hydroxybutanoyl-CoA. (S)-3-Hydroxybutanoyl-CoA <=> Crotonoyl-CoA + H2O (R03026, EC 4.2.1.17). Catalysed by enoyl-CoA hydratase: H9L15_07915.
* Acetoacetyl-CoA => Acetyl-CoA. 2 Acetyl-CoA <=> CoA + Acetoacetyl-CoA (R00238, EC 2.3.1.9). Catalysed by acetyl-CoA C-acetyltransferase: H9L15_12515, H9L15_13140.

This pathway is Benzoate degradation - Sphingomonas daechungensis.
KEGG pathway sdh00362
Class: Metabolism > Xenobiotics biodegradation and metabolism
